D-Amino acid metabolism - Thiomicrospira sp. S5
KEGG pathway thio00470
Organism: Thiomicrospira sp. S5 (Prokaryotes > Bacteria > other Gammaproteobacteria > Thiomicrospira)
The steps and any description are KEGG's general ones. This genome's genes are matched to them by orthology.
Class: Metabolism > Metabolism of other amino acids

Reactions
  D-Ornithine <=> 5-Amino-2-oxopentanoic acid. D-Ornithine + 2-Oxo acid <=> 5-Amino-2-oxopentanoic acid + D-Amino acid (R02459, EC 2.6.1.21). Catalysed by D-alanine transaminase: AYJ59_05170.
  D-Arginine <=> 5-Guanidino-2-oxopentanoate. D-Arginine + 2-Oxo acid <=> 5-Guanidino-2-oxopentanoate + D-Amino acid (R02924, EC 2.6.1.21). Catalysed by D-alanine transaminase: AYJ59_05170.
  L-Alanine <=> D-Alanine (R00401, EC 5.1.1.1). Catalysed by alanine racemase: AYJ59_06540.
  D-Alanine <=> Pyruvate. D-Alanine + 2-Oxoglutarate <=> Pyruvate + D-Glutamate (R01148, EC 2.6.1.21). Catalysed by D-alanine transaminase: AYJ59_05170.
  D-Alanine => D-Alanyl-D-alanine. ATP + 2 D-Alanine <=> ADP + Orthophosphate + D-Alanyl-D-alanine (R01150, EC 6.3.2.4). Catalysed by D-alanine-D-alanine ligase: AYJ59_10230.
  D-Alanine <=> Pyruvate. D-Amino acid + Pyruvate <=> 2-Oxo acid + D-Alanine (R01344, EC 2.6.1.21). Catalysed by D-alanine transaminase: AYJ59_05170.
  D-Glutamate => UDP-N-acetylmuramoyl-L-alanyl-D-glutamate. ATP + UDP-N-acetylmuramoyl-L-alanine + D-Glutamate <=> ADP + Orthophosphate + UDP-N-acetylmuramoyl-L-alanyl-D-glutamate (R02783, EC 6.3.2.9). Catalysed by UDP-N-acetylmuramoylalanine--D-glutamate ligase: AYJ59_10325.
  L-Glutamate <=> D-Glutamate (R00260, EC 5.1.1.3). Catalysed by glutamate racemase: AYJ59_00840.
  D-Phenylalanine <=> Phenylpyruvate. D-Phenylalanine + 2-Oxoglutarate <=> Phenylpyruvate + D-Glutamate (R01582, EC 2.6.1.21). Catalysed by D-alanine transaminase: AYJ59_05170.
  LL-2,6-Diaminoheptanedioate <=> meso-2,6-Diaminoheptanedioate (R02735, EC 5.1.1.7). Catalysed by diaminopimelate epimerase: AYJ59_11155.
  meso-2,6-Diaminoheptanedioate => L-Lysine. meso-2,6-Diaminoheptanedioate <=> L-Lysine + CO2 (R00451, EC 4.1.1.20). Catalysed by diaminopimelate decarboxylase: AYJ59_02965, AYJ59_03935.
  D-Lysine => 6-Amino-2-oxohexanoate. D-Lysine + 2-Oxo acid <=> 6-Amino-2-oxohexanoate + D-Amino acid (R02851, EC 2.6.1.21). Catalysed by D-alanine transaminase: AYJ59_05170.
